Organism: Lactuca sativa
Source: MapMan bin assignment (PLAZA 5.0)

Genes assigned to this bin (1):
- Lsat_1_v5_gn_4_28301

MapMan bin: RNA processing > organelle machinery > pre-mRNA splicing > mitochondrial RNA splicing > splicing factor (MID1)
Identifier: 16.11.4.2.4
Parent bin: RNA processing > organelle machinery > pre-mRNA splicing > mitochondrial RNA splicing
